One subsystem of AGORA2 Barnesiella intestinihominis ERR2221140, a genome-scale metabolic model of Barnesiella intestinihominis ERR2221140, version 2.01: 11 reactions and 10 genes.

1. 3-deoxy-D-arabino-heptulosonate 7-phosphate synthetase, EC 4.1.2.15
   D-Erythrose 4-phosphate + H2O + Phosphoenolpyruvate -> 2-Dehydro-3-deoxy-D-arabino-heptonate 7-phosphate + phosphate  (cytosol)
   Genes: unknown gene and ERR2221140.contigs.RAST.CDS.3010 and unknown gene

2. 3-dehydroquinate synthase, EC 4.2.3.4
   2-Dehydro-3-deoxy-D-arabino-heptonate 7-phosphate -> 3-Dehydroquinate + phosphate  (cytosol)
   Genes: ERR2221140.contigs.RAST.CDS.1104

3. 3-dehydroquinate dehydratase, irreversible, EC 4.2.1.10
   3-Dehydroquinate -> 3-Dehydroshikimate + H2O  (cytosol)
   Genes: ERR2221140.contigs.RAST.CDS.1309

4. shikimate dehydrogenase, EC 1.1.1.25
   3-Dehydroshikimate + H+ + NADPH <-> NADP+ + Shikimate  (cytosol)
   Genes: ERR2221140.contigs.RAST.CDS.3056

5. shikimate kinase, EC 2.7.1.71
   ATP + Shikimate -> ADP + H+ + Shikimate 5-phosphate  (cytosol)
   Genes: ERR2221140.contigs.RAST.CDS.459

6. 3-phosphoshikimate 1-carboxyvinyltransferase, EC 2.5.1.19
   Phosphoenolpyruvate + Shikimate 5-phosphate <-> 5-O-(1-Carboxyvinyl)-3-phosphoshikimate + phosphate  (cytosol)
   Genes: ERR2221140.contigs.RAST.CDS.1034

7. chorismate synthase, EC 4.2.3.5
   5-O-(1-Carboxyvinyl)-3-phosphoshikimate -> chorismate + phosphate  (cytosol)
   Genes: ERR2221140.contigs.RAST.CDS.1164

8. chorismate mutase, EC 5.4.99.5
   chorismate -> Prephenate  (cytosol)

9. L-arogenate:2-oxoglutarate aminotransferase, EC 2.6.1.57
   L-Arogenate + Oxaloacetate <-> L-aspartate + Prephenate  (cytosol)
   Genes: ERR2221140.contigs.RAST.CDS.3011

10. prephenate dehydratase, EC 4.2.1.51
   H+ + Prephenate -> CO2 + H2O + keto-phenylpyruvate  (cytosol)
   Genes: ERR2221140.contigs.RAST.CDS.3012

11. Phenylalanine Transaminase, EC 2.6.1.1, 2.6.1.42, 2.6.1.5, 2.6.1.57, 2.6.1.58, 2.6.1.9
   2-Oxoglutarate + L-phenylalanine <-> L-glutamate + keto-phenylpyruvate  (cytosol)
   Genes: ERR2221140.contigs.RAST.CDS.3011 or (ERR2221140.contigs.RAST.CDS.625 and unknown gene)

Subsystem: Phenylalanine metabolism